Cellular respiration > glycolysis
Solanum tuberosum, MapMan bin assignment (Mercator4 v7, UniTato)

Identifier: 2.1
Parent bin: Cellular respiration
Child terms with annotated genes: Cellular respiration > glycolysis > cytosolic glycolysis (25); Cellular respiration > glycolysis > methylglyoxal/glyoxal degradation (7)

Cellular respiration > glycolysis > cytosolic glycolysis (25):
- Soltu.DM.01G015430
- Soltu.DM.02G020660
- Soltu.DM.03G014590
- Soltu.DM.03G024400
- Soltu.DM.04G004650
- Soltu.DM.04G007490
- Soltu.DM.04G028710
- Soltu.DM.04G038140
- Soltu.DM.05G010790
- Soltu.DM.06G004160
- Soltu.DM.06G027160
- Soltu.DM.06G031960
- Soltu.DM.07G000470
- Soltu.DM.07G014610
- Soltu.DM.07G014940
- Soltu.DM.07G016410
- Soltu.DM.07G027740
- Soltu.DM.07G028580
- Soltu.DM.08G014270
- Soltu.DM.09G004030
- Soltu.DM.09G004270
- Soltu.DM.10G022110
- Soltu.DM.10G024820
- Soltu.DM.12G004480
- Soltu.DM.12G004610

Cellular respiration > glycolysis > methylglyoxal/glyoxal degradation (7):
- Soltu.DM.11G022410
- Soltu.DM.06G014170
- Soltu.DM.08G015370
- Soltu.DM.12G025200
- Soltu.DM.02G020900
- Soltu.DM.02G020230
- Soltu.DM.06G012040
